D-alanine biosynthesis in Actinokineospora iranica

Class: Amino-acid biosynthesis. Proteins placed by automatic annotation (unreviewed entries).

Sub-pathway: D-alanine from L-alanine
Step 1 of 1: alanine racemase (EC 5.1.1.1). Genes: SAMN05216174_111233 (A0A1G6V3S2)
  L-alanine = D-alanine [RHEA:20249]
